EMBL GEMs Chryseolinea serpens DSM 24574: Inorganic Ion Transport and Metabolism
Organism: Chryseolinea serpens DSM 24574
26 reactions and 13 genes.
The model file names no subsystems; reactions are grouped by the subsystem or pathway that their identifiers have in BiGG, VMH, KEGG or MetaCyc, so a group may be only a fragment of its pathway.

- Calcium [cytosol] + H+ [periplasm] → H+ [cytosol] + Calcium [periplasm]. Calcium (Ca+2) transport out via proton antiport (periplasm), encoded by WP_073135932.1.
- H+ [cytosol] + 2 Chloride [periplasm] → 2 Chloride [cytosol] + H+ [periplasm]. Chloride transport out via proton antiport (2:1) (periplasm), no gene assigned.
- Co2+ [cytosol] + H+ [periplasm] → H+ [cytosol] + Co2+ [periplasm]. Cobalt (Co+2) transport out via proton antiport (periplasm), encoded by WP_073132295.1.
- Cu2+ [periplasm] → Cu2+ [cytosol]. Copper transport in via permease (no H+), no gene assigned.
- Enterochelin + 3 H2O → 3 2,3-dihydroxybenzoylserine + 3 H+ in the cytosol. Enterochelin Esterase (EC 3.1.1), no gene assigned.
- Reduced FMN + Isethionic acid + O2 → FMN + Glycolaldehyde + H+ + H2O + Sulfite in the cytosol. FMNH2-dependent monooxygenase (EC 1.14.14.5), encoded by WP_073143570.1.
- Reduced FMN + Methanesulfonate + O2 → Formaldehyde + FMN + H+ + H2O + Sulfite in the cytosol. FMNH2-dependent monooxygenase (methanesulfonate) (EC 1.14.14.5), encoded by WP_073143570.1.
- Ethanesulfonate + Reduced FMN + O2 → Acetaldehyde + FMN + H+ + H2O + Sulfite in the cytosol. FMNH2-dependent monooxygenase (ethanesulfonate), encoded by WP_073143570.1.
- Butanesulfonate + Reduced FMN + O2 → Butanal + FMN + H+ + H2O + Sulfite in the cytosol. FMNH2-dependent monooxygenase (butanesulfonate) (EC 1.14.14.5), encoded by WP_073143570.1.
- Reduced FMN + O2 + Sulfoacetate → FMN + Glyoxylate + H+ + H2O + Sulfite in the cytosol. FMNH2-dependent monooxygenase (sulfoacetate), encoded by WP_073143570.1.
- ATP [cytosol] + H2O [cytosol] + Magnesium [periplasm] → ADP [cytosol] + H+ [cytosol] + Magnesium [cytosol] + Phosphate [cytosol]. Magnesium (Mg+2) ABC transporter (ubtake, periplasm) (EC 3.6.3.2), encoded by WP_073139174.1 or WP_073142168.1.
- Mn2+ [cytosol] + H+ [periplasm] → H+ [cytosol] + Mn2+ [periplasm]. Manganese (Mn+2) transport out via proton antiport (periplasm), encoded by WP_073132295.1.
- Sodium [cytosol] + 2 H+ [periplasm] → 2 H+ [cytosol] + Sodium [periplasm]. Sodium proton antiporter (H:NA is 2) (periplasm), encoded by WP_073143450.1.
- Sodium [cytosol] + H+ [periplasm] → H+ [cytosol] + Sodium [periplasm]. Sodium transport out via proton antiport (cytoplasm to periplasm), encoded by WP_073131927.1 or WP_073132309.1.
- Ammonium [periplasm] ⇌ Ammonium [cytosol]. Ammonia reversible transport (periplasm), encoded by WP_073138658.1 (can also be spontaneous).
- Nickel [cytosol] + H+ [periplasm] → H+ [cytosol] + Nickel [periplasm]. Nickle (Ni+2) transport out via proton antiport (periplasm), encoded by WP_073132295.1.
- H+ [periplasm] + Phosphate [periplasm] ⇌ H+ [cytosol] + Phosphate [cytosol]. Phosphate reversible transport via symport (periplasm), encoded by WP_073140046.1.
- H+ [periplasm] + Sulfate [periplasm] → H+ [cytosol] + Sulfate [cytosol]. Sulfate transport in via proton symport (periplasm to cytoplasm), no gene assigned.
- Cadmium [cytosol] + H+ [periplasm] → H+ [cytosol] + Cadmium [periplasm]. Cadmium (Cd+2) transport out via proton antiport (periplasm), encoded by WP_073132295.1.
- Cadmium [periplasm] → Cadmium [cytosol]. Cadmium (+2) transport in via permease (no H+), no gene assigned.
- ATP [cytosol] + H2O [cytosol] + Fe2+ [periplasm] → ADP [cytosol] + Fe2+ [cytosol] + H+ [cytosol] + Phosphate [cytosol]. Iron (II) transport via ABC system (periplasm), encoded by WP_073141504.1 or WP_073142628.1.
- Fe2+ [cytosol] + H+ [periplasm] → H+ [cytosol] + Fe2+ [periplasm]. Iron (Fe+2) transport out via proton antiport (periplasm), encoded by WP_073132295.1.
- H+ [periplasm] + Potassium [periplasm] → H+ [cytosol] + Potassium [cytosol]. Potassium transport in via proton symport (periplasm), encoded by WP_073137384.1.
- Potassium [cytosol] + H+ [periplasm] → H+ [cytosol] + Potassium [periplasm]. Potassium transport out via proton antiport (periplasm), encoded by WP_073132309.1.
- Zinc [cytosol] + H+ [periplasm] → H+ [cytosol] + Zinc [periplasm]. Zinc (Zn+2) transport out via proton antiport (periplasm), encoded by WP_073132295.1.
- Zinc [periplasm] → Zinc [cytosol]. Zinc transport in via permease (no H+), no gene assigned.

Genes: WP_073135932.1, WP_073132295.1, WP_073143570.1, WP_073141504.1, WP_073142628.1, WP_073137384.1, WP_073132309.1, WP_073139174.1, WP_073142168.1, WP_073143450.1, WP_073131927.1, WP_073138658.1, WP_073140046.1